L-lysine biosynthesis via DAP pathway in Enterococcus florum

Class: Amino-acid biosynthesis. Proteins placed by automatic annotation (unreviewed entries).

Sub-pathway: (S)-tetrahydrodipicolinate from L-aspartate
Step 1 of 4: aspartate kinase (EC 2.7.2.4). Genes: NRIC_12470 (A0A4P5P7B7)
  L-aspartate + ATP = 4-phospho-L-aspartate + ADP [RHEA:23776]
Step 2 of 4: aspartate-semialdehyde dehydrogenase (EC 1.2.1.11). Genes: asd (NRIC_12090, A0A4P5PBK3)
  L-aspartate 4-semialdehyde + phosphate + NADP(+) = 4-phospho-L-aspartate + NADPH + H(+) [RHEA:24284]
Step 3 of 4: 4-hydroxy-tetrahydrodipicolinate synthase (EC 4.3.3.7). Genes: dapA4_1 (NRIC_29770, A0A4P5PBI9), dapA3 (NRIC_09430, A0A4P5PC92), dapA4_2 (NRIC_33470, A0A4P5PCC5)
  L-aspartate 4-semialdehyde + pyruvate = (2S,4S)-4-hydroxy-2,3,4,5-tetrahydrodipicolinate + H2O + H(+) [RHEA:34171]
Step 4 of 4: 4-hydroxy-tetrahydrodipicolinate reductase (EC 1.17.1.8). Genes: dapB_1 (NRIC_09420, A0A4P5P9Z9)
  (S)-2,3,4,5-tetrahydrodipicolinate + NAD(+) + H2O = (2S,4S)-4-hydroxy-2,3,4,5-tetrahydrodipicolinate + NADH + H(+) [RHEA:35323]
  (S)-2,3,4,5-tetrahydrodipicolinate + NADP(+) + H2O = (2S,4S)-4-hydroxy-2,3,4,5-tetrahydrodipicolinate + NADPH + H(+) [RHEA:35331]
Step 4 of 4: 4-hydroxy-tetrahydrodipicolinate reductase (EC 1.17.1.8). Genes: dapB_2 (NRIC_32890, A0A4P5PGH4)
  (S)-2,3,4,5-tetrahydrodipicolinate + NADP(+) + H2O = (2S,4S)-4-hydroxy-2,3,4,5-tetrahydrodipicolinate + NADPH + H(+) [RHEA:35331]
  (S)-2,3,4,5-tetrahydrodipicolinate + NAD(+) + H2O = (2S,4S)-4-hydroxy-2,3,4,5-tetrahydrodipicolinate + NADH + H(+) [RHEA:35323]

Sub-pathway: DL-2,6-diaminopimelate from (S)-tetrahydrodipicolinate
Step 1 of 1: diaminopimelate dehydrogenase (EC 1.4.1.16). Genes: NRIC_04600 (A0A4V0WP44)
  meso-2,6-diaminopimelate + NADP(+) + H2O = (S)-2-amino-6-oxoheptanedioate + NH4(+) + NADPH + H(+) [RHEA:13561]

Sub-pathway: LL-2,6-diaminopimelate from (S)-tetrahydrodipicolinate (acetylase route)
Step 1 of 3: tetrahydrodipicolinate N-acetyltransferase (EC 2.3.1.89). Genes: dapH (NRIC_09410, A0A4P5P5T0)
  (S)-2,3,4,5-tetrahydrodipicolinate + acetyl-CoA + H2O = L-2-acetamido-6-oxoheptanedioate + CoA [RHEA:13085]

Sub-pathway: LL-2,6-diaminopimelate from (S)-tetrahydrodipicolinate (succinylase route)
Step 3 of 3: succinyl-diaminopimelate desuccinylase (EC 3.5.1.18). Genes: NRIC_36040 (A0A4P5PT04)
  N-succinyl-(2S,6S)-2,6-diaminopimelate + H2O = (2S,6S)-2,6-diaminopimelate + succinate [RHEA:22608]

Sub-pathway: DL-2,6-diaminopimelate from LL-2,6-diaminopimelate
Step 1 of 1: diaminopimelate epimerase (EC 5.1.1.7). Genes: dapF (NRIC_09490, A0A4P5PAP8)
  (2S,6S)-2,6-diaminopimelate = meso-2,6-diaminopimelate [RHEA:15393]

Sub-pathway: L-lysine from DL-2,6-diaminopimelate
Step 1 of 1: diaminopimelate decarboxylase (EC 4.1.1.20). Genes: lysA (NRIC_09480, A0A4P5P5D6)
  meso-2,6-diaminopimelate + H(+) = L-lysine + CO2 [RHEA:15101]
